One subsystem of EMBL GEMs Spiroplasma cantharicola CC 1, a genome-scale metabolic model of Spiroplasma cantharicola CC 1: 41 reactions and 8 genes.
The model file names no subsystems; reactions are grouped by the subsystem or pathway that their identifiers have in BiGG, VMH, KEGG or MetaCyc, so a group may be only a fragment of its pathway.

- 2-Acyl-sn-glycero-3-phosphoethanolamine (n-C14:1) + ATP + Tetradecenoate (n-C14:1) → AMP + Phosphatidylethanolamine (ditetradec-7-enoyl, n-C14:1) + Diphosphate in the cytosol. 2-acyl-glycerophospho-ethanolamine acyltransferase (n-C14:1), no gene assigned.
- 2-hexadec-9-enoyl-sn-glycerol 3-phosphate + H2O → Glycerol 3-phosphate + 2 H+ + Hexadecenoate (n-C16:1) in the cytosol. Lysophospholipase L2 (2-acylglycerophosphotidate, n-C16:1), no gene assigned.
- Glycerol 3-phosphate + Myristoyl-ACP (n-C14:0ACP) → 1-tetradecanoyl-sn-glycerol 3-phosphate + Acyl carrier protein in the cytosol. Glycerol-3-phosphate acyltransferase (C14:0) (EC 2.3.1.15), encoded by WP_053946484.1.
- 1-tetradecanoyl-sn-glycerol 3-phosphate + Myristoyl-ACP (n-C14:0ACP) → Acyl carrier protein + 1,2-ditetradecanoyl-sn-glycerol 3-phosphate in the cytosol. 1-tetradecanoyl-sn-glycerol 3-phosphate O-acyltransferase (n-C14:0) (EC 2.3.1.51), encoded by WP_053946411.1.
- CTP + H+ + 1,2-ditetradecanoyl-sn-glycerol 3-phosphate → CDP-1,2-ditetradecanoylglycerol + Diphosphate in the cytosol. CDP-diacylglycerol synthetase (n-C14:0) (EC 2.7.7.41), encoded by WP_053945878.1 or WP_053946400.1.
- CDP-1,2-ditetradecanoylglycerol + L-Serine → CMP + H+ + Phosphatidylserine (ditetradecanoyl, n-C14:0) in the cytosol. Phosphatidylserine syntase (n-C14:0), no gene assigned.
- H+ + Phosphatidylserine (ditetradecanoyl, n-C14:0) → CO2 + Phosphatidylethanolamine (ditetradecanoyl, n-C14:0) in the cytosol. Phosphatidylserine decarboxylase (n-C14:0), no gene assigned.
- Glycerol 3-phosphate + Palmitoyl-ACP (n-C16:0ACP) → 1-hexadecanoyl-sn-glycerol 3-phosphate + Acyl carrier protein in the cytosol. Glycerol-3-phosphate acyltransferase (C16:0) (EC 2.3.1.15), encoded by WP_053946174.1 or WP_053946484.1.
- 1-hexadecanoyl-sn-glycerol 3-phosphate + Palmitoyl-ACP (n-C16:0ACP) → Acyl carrier protein + 1,2-dihexadecanoyl-sn-glycerol 3-phosphate in the cytosol. 1-hexadecanoyl-sn-glycerol 3-phosphate O-acyltransferase (n-C16:0) (EC 2.3.1.51), encoded by WP_053946411.1.
- CTP + H+ + 1,2-dihexadecanoyl-sn-glycerol 3-phosphate → CDP-1,2-dihexadecanoylglycerol + Diphosphate in the cytosol. CDP-diacylglycerol synthetase (n-C16:0) (EC 2.7.7.41), encoded by WP_053945878.1 or WP_053946400.1.
- CDP-1,2-dihexadecanoylglycerol + L-Serine → CMP + H+ + Phosphatidylserine (dihexadecanoyl, n-C16:0) in the cytosol. Phosphatidylserine syntase (n-C16:0) (EC 2.7.8.8), no gene assigned.
- H+ + Phosphatidylserine (dihexadecanoyl, n-C16:0) → CO2 + Phosphatidylethanolamine (dihexadecanoyl, n-C16:0) in the cytosol. Phosphatidylserine decarboxylase (n-C16:0) (EC 4.1.1.65), no gene assigned.
- Glycerol 3-phosphate + Cis-hexadec-9-enoyl-[acyl-carrier protein] (n-C16:1) → 1-hexadec-9-enoyl-sn-glycerol 3-phosphate + Acyl carrier protein in the cytosol. Glycerol-3-phosphate acyltransferase (C16:1) (EC 2.3.1.15), encoded by WP_053946174.1 or WP_053946484.1.
- 1-hexadec-9-enoyl-sn-glycerol 3-phosphate + Cis-hexadec-9-enoyl-[acyl-carrier protein] (n-C16:1) → Acyl carrier protein + 1,2-dihexadec-9-enoyl-sn-glycerol 3-phosphate in the cytosol. 1-hexadec-7-enoyl-sn-glycerol 3-phosphate O-acyltransferase (n-C16:1) (EC 2.3.1.51), encoded by WP_053946411.1.
- CTP + H+ + 1,2-dihexadec-9-enoyl-sn-glycerol 3-phosphate → CDP-1,2-dihexadec-9-enoylglycerol + Diphosphate in the cytosol. CDP-diacylglycerol synthetase (n-C16:1) (EC 2.7.7.41), encoded by WP_053945878.1 or WP_053946400.1.
- CDP-1,2-dihexadec-9-enoylglycerol + H2O → CMP + 2 H+ + 1,2-dihexadec-9-enoyl-sn-glycerol 3-phosphate in the cytosol. CDP-Diacylglycerol pyrophostatase (n-C16:1) (EC 3.6.1.26), no gene assigned.
- Glycerol 3-phosphate + Octadecanoyl-ACP (n-C18:0ACP) → 1-octadecanoyl-sn-glycerol 3-phosphate + Acyl carrier protein in the cytosol. Glycerol-3-phosphate acyltransferase (C18:0) (EC 2.3.1.15), encoded by WP_053946174.1 or WP_053946484.1.
- 1-octadecanoyl-sn-glycerol 3-phosphate + Octadecanoyl-ACP (n-C18:0ACP) → Acyl carrier protein + 1,2-dioctadecanoyl-sn-glycerol 3-phosphate in the cytosol. 1-octadecanoyl-sn-glycerol 3-phosphate O-acyltransferase (n-C18:0) (EC 2.3.1.51), encoded by WP_053946411.1.
- CTP + H+ + 1,2-dioctadecanoyl-sn-glycerol 3-phosphate → CDP-1,2-dioctadecanoylglycerol + Diphosphate in the cytosol. CDP-diacylglycerol synthetase (n-C18:0) (EC 2.7.7.41), encoded by WP_053945878.1 or WP_053946400.1.
- CDP-1,2-dioctadecanoylglycerol + L-Serine → CMP + H+ + Phosphatidylserine (dioctadecanoyl, n-C18:0) in the cytosol. Phosphatidylserine syntase (n-C18:0) (EC 2.7.8.8), no gene assigned.
- H+ + Phosphatidylserine (dioctadecanoyl, n-C18:0) → CO2 + Phosphatidylethanolamine (dioctadecanoyl, n-C18:0) in the cytosol. Phosphatidylserine decarboxylase (n-C18:0) (EC 4.1.1.65), no gene assigned.
- Glycerol 3-phosphate + Cis-octadec-11-enoyl-[acyl-carrier protein] (n-C18:1) → 1-octadec-11-enoyl-sn-glycerol 3-phosphate + Acyl carrier protein in the cytosol. Glycerol-3-phosphate acyltransferase (C18:1) (EC 2.3.1.15), encoded by WP_053946174.1 or WP_053946484.1.
- 1-octadec-11-enoyl-sn-glycerol 3-phosphate + Cis-octadec-11-enoyl-[acyl-carrier protein] (n-C18:1) → Acyl carrier protein + 1,2-dioctadec-11-enoyl-sn-glycerol 3-phosphate in the cytosol. 1-octadec-7-enoyl-sn-glycerol 3-phosphate O-acyltransferase (n-C18:1) (EC 2.3.1.51), encoded by WP_053946411.1.
- CTP + H+ + 1,2-dioctadec-11-enoyl-sn-glycerol 3-phosphate → CDP-1,2-dioctadec-11-enoylglycerol + Diphosphate in the cytosol. CDP-diacylglycerol synthetase (n-C18:1) (EC 2.7.7.41), encoded by WP_053945878.1 or WP_053946400.1.
- CDP-1,2-dioctadec-11-enoylglycerol + L-Serine → CMP + H+ + Phosphatidylserine (dioctadec-11-enoyl, n-C18:1) in the cytosol. Phosphatidylserine syntase (n-C18:1) (EC 2.7.8.8), no gene assigned.
- H+ + Phosphatidylserine (dioctadec-11-enoyl, n-C18:1) → CO2 + Phosphatidylethanolamine (dioctadec-11-enoyl, n-C18:1) in the cytosol. Phosphatidylserine decarboxylase (n-C18:1) (EC 4.1.1.65), no gene assigned.
- Glycerol 3-phosphate + NAD+ ⇌ Dihydroxyacetone phosphate + H+ + NADH in the cytosol. Glycerol-3-phosphate dehydrogenase (NAD) (EC 1.1.1.94), encoded by WP_053945944.1 or WP_053946389.1.
- 2-Acyl-sn-glycero-3-phosphoethanolamine (n-C16:1) + ATP + Hexadecenoate (n-C16:1) → AMP + Phosphatidylethanolamine (dihexadec-9enoyl, n-C16:1) + Diphosphate in the cytosol. 2-acyl-glycerophospho-ethanolamine acyltransferase (n-C16:1), no gene assigned.
- 2-Acyl-sn-glycero-3-phosphoethanolamine (n-C16:0) + H2O → Sn-Glycero-3-phosphoethanolamine + H+ + Hexadecanoate (n-C16:0) in the cytosol. Lysophospholipase L2 (2-acylglycerophosphoethanolamine, n-C16:0) (EC 3.1.1.5), encoded by WP_053946544.1.
- Sn-Glycero-3-phosphoethanolamine + H2O → Ethanolamine + Glycerol 3-phosphate + H+ in the cytosol. Glycerophosphodiester phosphodiesterase (Glycerophosphoethanolamine) (EC 3.1.4.46), no gene assigned.
- 2-Acyl-sn-glycero-3-phosphoethanolamine (n-C18:0) + H2O → Sn-Glycero-3-phosphoethanolamine + H+ + Octadecanoate (n-C18:0) in the cytosol. Lysophospholipase L2 (2-acylglycerophosphoethanolamine, n-C18:0) (EC 3.1.1.5), encoded by WP_053946544.1.
- H2O + 1,2-dihexadec-9-enoyl-sn-glycerol 3-phosphate → 2-hexadec-9-enoyl-sn-glycerol 3-phosphate + Hexadecenoate (n-C16:1) in the periplasm. Phospholipase A1 (phosphatidate, n-C16:1) (periplasm), no gene assigned.
- H2O + Phosphatidylethanolamine (ditetradec-7-enoyl, n-C14:1) → 2-Acyl-sn-glycero-3-phosphoethanolamine (n-C14:1) + H+ + Tetradecenoate (n-C14:1) in the periplasm. Phospholipase A1 (phosphatidylethanolamine, n-C14:1) (periplasm), no gene assigned.
- H2O + Phosphatidylethanolamine (dihexadecanoyl, n-C16:0) → 2-Acyl-sn-glycero-3-phosphoethanolamine (n-C16:0) + H+ + Hexadecanoate (n-C16:0) in the periplasm. Phospholipase A1 (phosphatidylethanolamine, n-C16:0) (periplasm) (EC 3.1.1.32), no gene assigned.
- H2O + Phosphatidylethanolamine (dihexadec-9enoyl, n-C16:1) → 2-Acyl-sn-glycero-3-phosphoethanolamine (n-C16:1) + H+ + Hexadecenoate (n-C16:1) in the periplasm. Phospholipase A1 (phosphatidylethanolamine, n-C16:1) (periplasm), no gene assigned.
- H2O + Phosphatidylethanolamine (dioctadecanoyl, n-C18:0) → 2-Acyl-sn-glycero-3-phosphoethanolamine (n-C18:0) + H+ + Octadecanoate (n-C18:0) in the periplasm. Phospholipase A1 (phosphatidylethanolamine, n-C18:0) (periplasm) (EC 3.1.1.32), no gene assigned.
- H2O + Phosphatidylethanolamine (ditetradecanoyl, n-C14:0) → 1-Acyl-sn-glycero-3-phosphoethanolamine (n-C14:0) + H+ + Tetradecanoate (n-C14:0) in the periplasm. Phospholipase A2 (phosphatidylethanolamine, n-C14:0) (periplasm), no gene assigned.
- 1-Acyl-sn-glycero-3-phosphoethanolamine (n-C14:0) + H2O → Sn-Glycero-3-phosphoethanolamine + H+ + Tetradecanoate (n-C14:0) in the periplasm. Lysophospholipase L1 (2-acylglycerophosphoethanolamine, n-C14:0) (periplasm), no gene assigned.
- H2O + Phosphatidylethanolamine (dioctadec-11-enoyl, n-C18:1) → 1-Acyl-sn-glycero-3-phosphoethanolamine (n-C18:1) + H+ + Octadecenoate (n-C18:1) in the periplasm. Phospholipase A2 (phosphatidylethanolamine, n-C18:1) (periplasm), no gene assigned.
- 1-Acyl-sn-glycero-3-phosphoethanolamine (n-C18:1) + H2O → Sn-Glycero-3-phosphoethanolamine + H+ + Octadecenoate (n-C18:1) in the periplasm. Lysophospholipase L1 (2-acylglycerophosphoethanolamine, n-C18:1) (periplasm), no gene assigned.
- 5 H+ + 3 NADH + Sulfite → 3 H2O + Hydrogen sulfide + 3 NAD+ in the cytosol. Sulfite reductase, no gene assigned.

Genes: WP_053946411.1, WP_053945878.1, WP_053946400.1, WP_053946484.1, WP_053946174.1, WP_053945944.1, WP_053946389.1, WP_053946544.1

Subsystem: Glycerophospholipid metabolism